Organism: Sorghum bicolor
Source: MapMan bin assignment (PLAZA 5.0)

Component Mic60 (1):
LOC8068446

Component Mic10 (1):
LOC8079648

Component DGS1 (1):
LOC8082636

MapMan bin: Lipid metabolism > glycerolipid biosynthesis > phosphatidylethanolamine > mitochondrial phosphatidylserine decarboxylation pathway > membrane juxtaposition-dependent route > MICOS complex
Identifier: 5.2.4.3.2.1
Parent bin: Lipid metabolism > glycerolipid biosynthesis > phosphatidylethanolamine > mitochondrial phosphatidylserine decarboxylation pathway > membrane juxtaposition-dependent route
Child terms with annotated genes: Lipid metabolism > glycerolipid biosynthesis > phosphatidylethanolamine > mitochondrial phosphatidylserine decarboxylation pathway > membrane juxtaposition-dependent route > MICOS complex > component Mic60 (1); Lipid metabolism > glycerolipid biosynthesis > phosphatidylethanolamine > mitochondrial phosphatidylserine decarboxylation pathway > membrane juxtaposition-dependent route > MICOS complex > component Mic10 (1); Lipid metabolism > glycerolipid biosynthesis > phosphatidylethanolamine > mitochondrial phosphatidylserine decarboxylation pathway > membrane juxtaposition-dependent route > MICOS complex > component DGS1 (1)
